L-isoleucine biosynthesis in Streptococcus periodonticum

Class: Amino-acid biosynthesis. Proteins placed by automatic annotation (unreviewed entries).

Sub-pathway: L-isoleucine from 2-oxobutanoate
Step 4 of 4: branched-chain-amino-acid transaminase (EC 2.6.1.42). Genes: EHW89_04685 (A0A3Q9F2M1)
  L-isoleucine + 2-oxoglutarate = (S)-3-methyl-2-oxopentanoate + L-glutamate [RHEA:24801]
  L-leucine + 2-oxoglutarate = 4-methyl-2-oxopentanoate + L-glutamate [RHEA:18321]
  L-valine + 2-oxoglutarate = 3-methyl-2-oxobutanoate + L-glutamate [RHEA:24813]
